MapMan bin: Nutrient uptake > phosphorus assimilation > phosphate signalling > transcription factor (PHR1)
Species: Populus trichocarpa
Database: MapMan bin assignment (PLAZA 5.0)
Identifier: 25.3.1.1
Parent bin: Nutrient uptake > phosphorus assimilation > phosphate signalling

Genes assigned to this bin (5):
- LOC7461665 (protein PHR1-LIKE 3)
- LOC7474630 (protein PHR1-LIKE 1)
- LOC7465946 (protein PHR1-LIKE 1)
- LOC7461287 (protein PHR1-LIKE 3)
- LOC7459549 (protein PHOSPHATE STARVATION RESPONSE 1)
